# Biosynthesis of unsaturated fatty acids - Leptospira tipperaryensis
KEGG pathway laj01040
Organism: Leptospira tipperaryensis (Prokaryotes > Bacteria > Spirochaetota > Leptospira)
Derived from the reference map by orthology, which does not show that the pathway is active here.
Class: Metabolism > Lipid metabolism

Reactions
  Palmitoyl-CoA => Hexadecanoic acid. Palmitoyl-CoA + H2O <=> CoA + Hexadecanoic acid (R01274, EC 3.1.2.2, 3.1.2.-). Catalysed by acyl-CoA thioesterase I: A0128_11430, A0128_02485; acyl-CoA thioesterase: A0128_09315.
  Stearoyl-CoA => Oleoyl-CoA. Stearoyl-CoA + 2 Ferrocytochrome b5 + Oxygen + 2 H+ <=> Oleoyl-CoA + 2 Ferricytochrome b5 + 2 H2O (R02222, EC 1.14.19.1). Catalysed by stearoyl-CoA desaturase (Delta-9 desaturase): A0128_19625, A0128_17460.
  Palmitoyl-CoA => Palmitoleoyl-CoA. Palmitoyl-CoA + 2 Ferrocytochrome b5 + Oxygen + 2 H+ <=> Palmitoleoyl-CoA + 2 Ferricytochrome b5 + 2 H2O (R12173, EC 1.14.19.1). Catalysed by stearoyl-CoA desaturase (Delta-9 desaturase): A0128_19625, A0128_17460.
